Organism: Selaginella moellendorffii
Source: MapMan bin assignment (PLAZA 5.0)

Genes assigned to this bin (1):
- SMO116G0487

MapMan bin: Cell cycle organisation > germline development > embryogenesis > regulatory factor (GEX3)
Identifier: 13.7.4.2
Parent bin: Cell cycle organisation > germline development > embryogenesis
